Pathway: Amino sugar and nucleotide sugar metabolism - Campylobacter helveticus
KEGG pathway chv00520
Organism: Campylobacter helveticus (Prokaryotes > Bacteria > Campylobacterota > Campylobacter)
Genes are placed on KEGG's reference pathway by orthology. The organism may not use every step.
Class: Metabolism > Glycan biosynthesis and metabolism

[UDP-MurNAc biosynthesis, Fru-6P => UDP-MurNAc (module M00995, complete in this genome)]
1) D-Fructose 6-phosphate => D-Glucosamine 6-phosphate. L-Glutamine + D-Fructose 6-phosphate <=> L-Glutamate + D-Glucosamine 6-phosphate (R00768, EC 2.6.1.16). Catalysed by glutamine---fructose-6-phosphate transaminase (isomerizing): glmS (CHELV3228_0363).
2) D-Glucosamine 6-phosphate <=> alpha-D-Glucosamine 1-phosphate. alpha-D-Glucosamine 1-phosphate <=> D-Glucosamine 6-phosphate (R02060, EC 5.4.2.10). Catalysed by phosphoglucosamine mutase: glmM (CHELV3228_1125).
3) alpha-D-Glucosamine 1-phosphate => N-Acetyl-alpha-D-glucosamine 1-phosphate. Acetyl-CoA + alpha-D-Glucosamine 1-phosphate <=> CoA + N-Acetyl-alpha-D-glucosamine 1-phosphate (R05332, EC 2.3.1.157). Catalysed by bifunctional UDP-N-acetylglucosamine pyrophosphorylase / glucosamine-1-phosphate N-acetyltransferase: glmU (CHELV3228_0877).
4) N-Acetyl-alpha-D-glucosamine 1-phosphate => UDP-N-acetyl-alpha-D-glucosamine. UTP + N-Acetyl-alpha-D-glucosamine 1-phosphate <=> Diphosphate + UDP-N-acetyl-alpha-D-glucosamine (R00416, EC 2.7.7.23). Catalysed by bifunctional UDP-N-acetylglucosamine pyrophosphorylase / glucosamine-1-phosphate N-acetyltransferase: glmU.
5) UDP-N-acetyl-alpha-D-glucosamine => UDP-N-acetyl-3-(1-carboxyvinyl)-D-glucosamine. Phosphoenolpyruvate + UDP-N-acetyl-alpha-D-glucosamine <=> UDP-N-acetyl-3-(1-carboxyvinyl)-D-glucosamine + Orthophosphate (R00660, EC 2.5.1.7). Catalysed by UDP-N-acetylglucosamine 1-carboxyvinyltransferase: murA (CHELV3228_1333).
6) UDP-N-acetyl-3-(1-carboxyvinyl)-D-glucosamine => UDP-N-acetylmuramate. UDP-N-acetylmuramate + NAD+ <=> UDP-N-acetyl-3-(1-carboxyvinyl)-D-glucosamine + NADH + H+ (R03191, EC 1.3.1.98). Catalysed by UDP-N-acetylmuramate dehydrogenase: murB (CHELV3228_0089). Alternatively: UDP-N-acetylmuramate + NADP+ <=> UDP-N-acetyl-3-(1-carboxyvinyl)-D-glucosamine + NADPH + H+ (R03192, EC 1.3.1.98). Catalysed by UDP-N-acetylmuramate dehydrogenase: murB.

[UDP-Galf biosynthesis, UDP-Glc => UDP-Galf (module M01004, complete in this genome)]
1) UDP-glucose <=> UDP-alpha-D-galactose (R00291, EC 5.1.3.2). Catalysed by UDP-glucose 4-epimerase: gne (CHELV3228_0549).
2) UDP-alpha-D-galactose <=> UDP-alpha-D-galactofuranose (R00505, EC 5.4.99.9). Catalysed by UDP-galactopyranose mutase: CHELV3228_0207.

[UDP-Glc biosynthesis, Glc => UDP-Glc (module M00549, partly present)]
1) alpha-D-Glucose => alpha-D-Glucose 6-phosphate. Reaction R01786 or R02189. No gene is listed for this step.
2) alpha-D-Glucose 6-phosphate <=> D-Glucose 1-phosphate. D-Glucose 1-phosphate <=> alpha-D-Glucose 6-phosphate (R00959, EC 5.4.2.2). Catalysed by phosphomannomutase / phosphoglucomutase: CHELV3228_0157.
3) D-Glucose 1-phosphate <=> UDP-glucose. UTP + D-Glucose 1-phosphate <=> Diphosphate + UDP-glucose (R00289, EC 2.7.7.9). Catalysed by UTP--glucose-1-phosphate uridylyltransferase: galU (CHELV3228_1819).

[Further reactions]
* D-Mannose 6-phosphate <=> D-Mannose 1-phosphate (R01818, EC 5.4.2.8). Catalysed by phosphomannomutase / phosphoglucomutase: CHELV3228_0157.
* alpha-D-Glucose 6-phosphate <=> beta-D-Fructose 6-phosphate (R02740, EC 5.3.1.9). Catalysed by glucose-6-phosphate isomerase: pgi (CHELV3228_1818).
* alpha-D-Glucose 6-phosphate <=> D-Fructose 6-phosphate (R13199, EC 5.3.1.9). Catalysed by glucose-6-phosphate isomerase: pgi.
* UDP-L-arabinose <=> UDP-L-arabinofuranose (R09009, EC 5.4.99.9). Catalysed by UDP-galactopyranose mutase: CHELV3228_0207.
* GDP-L-fucose <=> GDP-4-dehydro-6-deoxy-D-mannose. GDP-L-fucose + NADP+ <=> GDP-4-dehydro-6-deoxy-D-mannose + NADPH + H+ (R05692, EC 1.1.1.271). Catalysed by GDP-L-fucose synthase: CHELV3228_0212.

[Other genes on the map]
* pseB (CHELV3228_0315): UDP-N-acetylglucosamine 4,6-dehydratase [K15894; EC 4.2.1.115]
* pseC (CHELV3228_0314): UDP-2-acetamido-2,6-dideoxy-beta-L-arabino-hex-4-ulose aminotransferase [K15895; EC 2.6.1.92]
* pseH (CHELV3228_1545): UDP-4-amino-4,6-dideoxy-beta-L-AltNAc o-acetyltransferase [K15896; EC 2.3.1.202]
* pseG (CHELV3228_1546): UDP-2,4-diacetamido-2,4, 6-trideoxy-beta-L-altropyranosyl transferase [K15897; EC 3.6.1.57]
* pseI (CHELV3228_0385): pseudaminic acid synthase [K15898; EC 2.5.1.97]
* pseF (CHELV3228_1547): CMP-pseudaminic acid synthetase [K15899; EC 2.7.7.81]
* pglF (CHELV3228_0575): UDP-N-acetylglucosamine C-6 dehydratase [K15912; EC 4.2.1.135]
* pglE (CHELV3228_0574): UDP-4-amino-4,6-dideoxy-alpha-D-N-acetyl-D-glucosamine transaminase [K15910; EC 2.6.1.34]
* pglD (CHELV3228_0557): UDP-4-amino-4,6-dideoxy-alpha-D-N-acetyl-D-glucosamine N-acetyltransferase [K15913; EC 2.3.1.203]
* legG (CHELV3228_1654): GDP-2,4-diacetamido-2,4, 6-trideoxy-alpha-D-glucopyranose hydrolase / 2-epimerase [K18429; EC 3.2.1.184]
* legI (CHELV3228_1655): legionaminic acid synthase [K18430; EC 2.5.1.101]
* legF (CHELV3228_1651): CMP-legionaminic acid synthetase [K18431; EC 2.7.7.82]
* legC (CHELV3228_1647): PLP-dependent GDP-2-acetamido-2,6-dideoxy-alpha-D-xylo-hexos-4-ulose aminotransferase [K13010; EC 2.6.1.102]

[Modules complete in this genome]
* UDP-GlcNAc biosynthesis, prokaryotes, Fru-6P => UDP-GlcNAc (M00909)
* UDP-MurNAc biosynthesis, Fru-6P => UDP-MurNAc (M00995)
* UDP-Galf biosynthesis, UDP-Glc => UDP-Galf (M01004)
